Organism: Streptomyces aurantiacus JA 4570. Proteins placed by automatic annotation (unreviewed entries).

Member: N-acylneuraminate cytidylyltransferase (EC 2.7.7.43). Genes: STRAU_7283 (S3ZAR8)
  an N-acylneuraminate + CTP = a CMP-N-acyl-beta-neuraminate + diphosphate [RHEA:11344]

Pathway: N-acetylneuraminate metabolism (amino-sugar metabolism) in Streptomyces aurantiacus JA 4570.
